# Vesicle trafficking > post-Golgi trafficking > clathrin coated vesicle (CCV) machinery > AP-1 trans-Golgi network cargo adaptor complex > medium subunit mu (AP1M)

Organism: Malus domestica
Source: MapMan bin assignment (PLAZA 5.0)

Genes assigned to this bin (4):
MD06G1169300 MD13G1097400 MD14G1174600 MD16G1098500

Identifier: 22.3.1.2.3
Parent bin: Vesicle trafficking > post-Golgi trafficking > clathrin coated vesicle (CCV) machinery > AP-1 trans-Golgi network cargo adaptor complex
